EMBL GEMs Albimonas donghaensis DSM 17890: genome-scale metabolic model of Albimonas donghaensis DSM 17890
Built automatically with CarveMe from the RefSeq genome (Machado et al. 2018, PMID 30192979).

The model has 1712 reactions, 1242 metabolites and 873 genes. Metabolites by compartment: cytosol 865, periplasm 216, extracellular space 161.
The model file names no subsystems; reactions are grouped by the subsystem or pathway that their identifiers have in BiGG, VMH, KEGG or MetaCyc, so a group may be only a fragment of its pathway.

Subsystems (reactions, genes):
- Exchange and demand reactions: 163, 0
- Transport, Inner Membrane: 133, 102
- Glycerophospholipid metabolism: 132, 16
- Cell Envelope Biosynthesis: 122, 50
- Cofactor and Prosthetic Group Biosynthesis: 122, 100
- Alternate Carbon Metabolism: 93, 85
- Transport, Outer Membrane Porin: 92, 6
- Nucleotide Salvage Pathway: 89, 59
- Transport: 78, 84
- Membrane Lipid Metabolism: 54, 36
- Arginine and proline metabolism: 42, 38
- Inorganic Ion Transport and Metabolism: 31, 29
- PHAs Metabolism: 24, 3
- Glycolysis / Gluconeogenesis: 23, 25
- Transport, extracellular: 22, 10
- Purine and Pyrimidine Biosynthesis: 22, 21
- Reactions with no subsystem: 22, 14
- Valine, leucine, and isoleucine metabolism: 19, 18
- Tyrosine, Tryptophan, and Phenylalanine Metabolism: 19, 25
- Oxidative Phosphorylation: 18, 23
- Transport, Outer Membrane: 17, 8
- Methionine Metabolism: 17, 12
- Lysine metabolism: 16, 8
- Lipopolysaccharide Biosynthesis / Recycling: 15, 11
- Murein Recycling: 12, 12
- Folate Metabolism: 12, 9
- Histidine metabolism: 12, 13
- Threonine and Lysine Metabolism: 12, 15
- Murein Biosynthesis: 12, 8
- Citric Acid Cycle: 11, 10
- Pentose phosphate pathway: 11, 10
- Pyruvate metabolism: 10, 13
- Membrane Metabolism: 10, 1
- Cysteine Metabolism: 9, 15
- Amino acids and related molecules: 9, 7
- 4 hydroxyphenylacetate catabolism: 8, 5
- Glycine and Serine Metabolism: 8, 8
- Nucleotides and nucleic acids: 7, 7
- Carbohydrates and related molecules: 7, 4
- Nitrogen metabolism: 7, 8
- Aromatic Compounds Degradation, B Ketoadipate pathway: 6, 8
- Lipids: 5, 4
- Butanoate metabolism: 5, 3
- Methylglyoxal Metabolism: 5, 6
- Aromatic Compound degradation: 5, 2
- Polyprenyl Metabolism: 5, 2
- Valine, leucine and isoleucine degradation: 5, 4
- Anaplerotic Reactions: 5, 6
- NAD Metabolism: 5, 3
- Aromatic Compounds Degradation, Toluene Pathway: 4, 3
- Alanine and Aspartate Metabolism: 4, 9
- Central Metabolism: 4, 6
- Glutamate metabolism: 4, 10
- Glycolysis: 3, 4
- Aromatic Acid Breakdown: 3, 5
- Tyrosine metabolism: 3, 1
- Fatty Acid Degradation: 3, 6
- Riboflavin metabolism: 3, 4
- Vitamins and Cofactor Biosynthesis: 3, 3
- Propanoate metabolism: 3, 6
- Lysine biosynthesis: 3, 2
- TCA cycle: 3, 6
- Sulfur metabolism: 3, 4
- Pyrimidine catabolism: 3, 2
- Fatty acid activation: 3, 5
- Energy Metabolism: 3, 2
- Glutathione metabolism: 3, 4
- Glycine, serine, alanine, and threonine metabolism: 3, 3
- Nucleotide Metabolism: 2, 2
- Nucleotides: 2, 2
- Glycerolipid metabolism: 2, 2
- ATP-driven transport: 2, 10
- Glycine, serine and threonine metabolism: 2, 2
- Alternate Carbon and Nitrogen source, Amines and Polyamines Metabolism: 2, 2
- Other Amino Acid Metabolism: 2, 3
- Fatty Acid Metabolism: 2, 0
- Fructose and mannose metabolism: 2, 1
- Galactose metabolism: 2, 0
- Putative Transporters: 2, 1
- Glyoxylate Metabolism: 2, 3
- Biomass and maintenance functions: 2, 2
- Amino Acid Metabolism: 2, 2
- Respiration: 2, 2
- Glycogen and sucrose metabolism: 2, 1
- Benzoate degradation: 1, 4
- Pyruvate Met: 1, 1
- Stickland Reaction: 1, 1
- Cellulose Metabolism: 1, 0
- Secondary transporters: 1, 1
- Fatty acid synthesis: 1, 0
- Methane metabolism: 1, 2
- Wood Ljungadhl Pathway: 1, 1
- Phosphate and sulfur: 1, 0
- Membrane bioenergetics: 1, 1
- One carbon pool by folate: 1, 2
- Glyoxylate and dicarboxylate metabolism: 1, 3
- Terpenoid backbone biosynthesis: 1, 1
- Starch and sucrose metabolism: 1, 1
- Inositol phosphate metabolism: 1, 2
- 1 2 Propanediol Catabolism: 1, 1
- Inositol Metabolism: 1, 1
- Other: 1, 0
- Folate biosynthesis: 1, 0
- Vitamin B6 metabolism: 1, 2
- Alternate Carbon source: 1, 0
- Alanine, aspartate and glutamate metabolism: 1, 1
- Oxidoreduction of electron transfer metabolites: 1, 1
- SUCC transport: 1, 1
- Lipopolysaccharide biosynthesis: 1, 1
- Cofactor and Prosthetic Group Metabolism: 1, 2
- Pyrimidine metabolism: 1, 1
- Thiamine metabolism: 1, 1
- Tryptophan metabolism: 1, 3
- UREA CYCLE: 1, 3
- Transport, ABC system: 1, 5

Biomass reaction Biomass reaction: 0.000215957 10-Formyltetrahydrofolate + 0.497466 L-Alanine + 0.000215957 S-Adenosyl-L-methionine + 0.286451 L-Arginine + 0.233442 L-Asparagine + 0.233442 L-Aspartate + 52.4155 ATP + 0.00504062 Calcium + 0.00504062 Chloride + 0.000557809 Coenzyme A + 9.68419e-05 Co2+ + 0.129292 CTP + 0.000686609 Cu2+ + 0.0886878 L-Cysteine + 0.0253397 DATP + 0.0261638 DCTP + 0.0261638 DGTP + 0.0253397 DTTP + 0.000215957 Flavin adenine dinucleotide oxidized + 0.00650293 Fe2+ + 0.00756142 Fe3+ + 0.254849 L-Glutamine + 0.254849 L-Glutamate + 0.59329 Glycine + 0.208303 GTP + 47.0666 H2O + 0.0917461 L-Histidine + 0.281354 L-Isoleucine + 0.189029 Potassium + 0.436303 L-Leucine + 0.332324 L-Lysine + 0.148832 L-Methionine + 0.00840103 Magnesium + 0.000215957 5,10-Methylenetetrahydrofolate + 0.000669178 Mn2+ + 9.68419e-05 Menaquinol 8 + 0.00177318 Nicotinamide adenine dinucleotide + 0.000432883 Nicotinamide adenine dinucleotide phosphate + 0.179414 L-Phenylalanine + 0.214074 L-Proline + 0.000215957 Pyridoxal 5'-phosphate + 0.000215957 Riboflavin + 0.208977 L-Serine + 0.004201 Sulfate + 0.000215957 5,6,7,8-Tetrahydrofolate + 0.000215957 Thiamine diphosphate + 0.245675 L-Threonine + 0.0550478 L-Tryptophan + 0.133541 L-Tyrosine + 0.0968419 Undecaprenyl-diphospho-N-acetylmuramoyl-(N-acetylglucosamine)-L-ala-D-glu-meso-2,6-diaminopimeloyl-D-ala-D-ala + 0.139553 UTP + 0.409798 L-Valine + 0.000330231 Zinc => 52.2462 ADP + 52.2462 H+ + 52.242 Phosphate + 0.749462 Diphosphate